# Lysine biosynthesis - Azospira oryzae
KEGG pathway dsu00300
Organism: Azospira oryzae (Prokaryotes > Bacteria > Betaproteobacteria > Azospira)
Derived from the reference map by orthology, which does not show that the pathway is active here.
Class: Metabolism > Amino acid metabolism

[Lysine biosynthesis, succinyl-DAP pathway, aspartate => lysine (module M00016, complete in this genome)]
1. L-Aspartate => 4-Phospho-L-aspartate. ATP + L-Aspartate <=> ADP + 4-Phospho-L-aspartate (R00480, EC 2.7.2.4). Catalysed by aspartate kinase: Dsui_2134.
2. 4-Phospho-L-aspartate => L-Aspartate 4-semialdehyde. L-Aspartate 4-semialdehyde + Orthophosphate + NADP+ <=> 4-Phospho-L-aspartate + NADPH + H+ (R02291, EC 1.2.1.11). Catalysed by aspartate-semialdehyde dehydrogenase: Dsui_3197.
3. L-Aspartate 4-semialdehyde => (2S,4S)-4-Hydroxy-2,3,4,5-tetrahydrodipicolinate. L-Aspartate 4-semialdehyde + Pyruvate <=> (2S,4S)-4-Hydroxy-2,3,4,5-tetrahydrodipicolinate + H2O (R10147, EC 4.3.3.7). Catalysed by 4-hydroxy-tetrahydrodipicolinate synthase: Dsui_1977.
4. (2S,4S)-4-Hydroxy-2,3,4,5-tetrahydrodipicolinate => 2,3,4,5-Tetrahydrodipicolinate. 2,3,4,5-Tetrahydrodipicolinate + NAD+ + H2O <=> (2S,4S)-4-Hydroxy-2,3,4,5-tetrahydrodipicolinate + NADH + H+ (R04198, EC 1.17.1.8). Catalysed by 4-hydroxy-tetrahydrodipicolinate reductase: Dsui_3066, Dsui_3274. Alternatively: 2,3,4,5-Tetrahydrodipicolinate + NADP+ + H2O <=> (2S,4S)-4-Hydroxy-2,3,4,5-tetrahydrodipicolinate + NADPH + H+ (R04199, EC 1.17.1.8). Catalysed by 4-hydroxy-tetrahydrodipicolinate reductase: Dsui_3066, Dsui_3274.
5. 2,3,4,5-Tetrahydrodipicolinate => N-Succinyl-2-L-amino-6-oxoheptanedioate. Succinyl-CoA + 2,3,4,5-Tetrahydrodipicolinate + H2O <=> CoA + N-Succinyl-2-L-amino-6-oxoheptanedioate (R04365, EC 2.3.1.117). Catalysed by 2,3,4,5-tetrahydropyridine-2,6-dicarboxylate N-succinyltransferase: Dsui_2709.
6. N-Succinyl-2-L-amino-6-oxoheptanedioate <=> N-Succinyl-LL-2,6-diaminoheptanedioate. N-Succinyl-LL-2,6-diaminoheptanedioate + 2-Oxoglutarate <=> N-Succinyl-2-L-amino-6-oxoheptanedioate + L-Glutamate (R04475, EC 2.6.1.17). Catalysed by acetylornithine/N-succinyldiaminopimelate aminotransferase: Dsui_0023, Dsui_3250; N-succinyldiaminopimelate aminotransferase: Dsui_2708.
7. N-Succinyl-LL-2,6-diaminoheptanedioate => LL-2,6-Diaminoheptanedioate. N-Succinyl-LL-2,6-diaminoheptanedioate + H2O <=> Succinate + LL-2,6-Diaminoheptanedioate (R02734, EC 3.5.1.18). Catalysed by succinyl-diaminopimelate desuccinylase: Dsui_2711.
8. LL-2,6-Diaminoheptanedioate <=> meso-2,6-Diaminoheptanedioate (R02735, EC 5.1.1.7). Catalysed by diaminopimelate epimerase: Dsui_0649.
9. meso-2,6-Diaminoheptanedioate => L-Lysine. meso-2,6-Diaminoheptanedioate <=> L-Lysine + CO2 (R00451, EC 4.1.1.20). Catalysed by diaminopimelate decarboxylase: Dsui_1182.

[Further reactions]
- UDP-N-acetylmuramoyl-L-alanyl-gamma-D-glutamyl-meso-2,6-diaminopimelate => UDP-N-acetylmuramoyl-L-alanyl-D-glutamyl-6-carboxy-L-lysyl-D-alanyl-D-alanine. ATP + UDP-N-acetylmuramoyl-L-alanyl-gamma-D-glutamyl-meso-2,6-diaminopimelate + D-Alanyl-D-alanine <=> ADP + Orthophosphate + UDP-N-acetylmuramoyl-L-alanyl-D-glutamyl-6-carboxy-L-lysyl-D-alanyl-D-alanine (R04617, EC 6.3.2.10). Catalysed by UDP-N-acetylmuramoyl-tripeptide--D-alanyl-D-alanine ligase: Dsui_0241.
- L-Homoserine <=> L-Aspartate 4-semialdehyde. L-Homoserine + NAD+ <=> L-Aspartate 4-semialdehyde + NADH + H+ (R01773, EC 1.1.1.3). Catalysed by homoserine dehydrogenase: Dsui_2907.
- L-Homoserine <=> L-Aspartate 4-semialdehyde. L-Homoserine + NADP+ <=> L-Aspartate 4-semialdehyde + NADPH + H+ (R01775, EC 1.1.1.3). Catalysed by homoserine dehydrogenase: Dsui_2907.

[Modules complete in this genome]
- Lysine biosynthesis, succinyl-DAP pathway, aspartate => lysine (M00016)
